UDP-alpha-D-glucuronate biosynthesis in Desmospora activa DSM 45169

Class: Nucleotide-sugar biosynthesis. Proteins placed by automatic annotation (unreviewed entries).

Sub-pathway: UDP-alpha-D-glucuronate from UDP-alpha-D-glucose
Step 1 of 1: UDP-glucose 6-dehydrogenase (EC 1.1.1.22). Genes: C8J48_1959 (A0A2T4ZBV7)
  UDP-alpha-D-glucose + 2 NAD(+) + H2O = UDP-alpha-D-glucuronate + 2 NADH + 3 H(+) [RHEA:23596]
